Carbohydrate-active enzymes of one genome, by CAZy family (locus or protein name [GenBank protein]).
Glycoside Hydrolases (GH) in 5 proteins; GlycosylTransferases (GT) in 33 proteins; Carbohydrate Esterases (CE) in 2 proteins; Carbohydrate-Binding Modules (CBM) in 2 proteins

GH3 (1): RI061_03475 [WNC05240.1]
GH25 (1): RI061_00100 [WNC04325.1]
GH73+CBM50+CBM50 (1): RI061_04840 [WNC05217.1]
GH97 (1): RI061_06030 [WNC03585.1]
GH171 (1): RI061_04175 [WNC05088.1]
GT2 (14): RI061_02055 [WNC04690.1]; RI061_03405 [WNC04951.1]; RI061_02285 [WNC04734.1]; RI061_09655 [WNC04271.1]; RI061_03415 [WNC04953.1]; RI061_06845 [WNC03736.1]; RI061_00390 [WNC04376.1]; RI061_03380 [WNC04946.1]; RI061_09335 [WNC04208.1]; RI061_06605 [WNC03691.1]; RI061_07360 [WNC03835.1]; RI061_06885 [WNC03744.1]; RI061_07555 [WNC03874.1]; RI061_00865 [WNC04468.1]
GT4 (8): RI061_00395 [WNC04377.1]; RI061_00375 [WNC04374.1]; RI061_06390 [WNC03650.1]; RI061_03480 (BshA) [WNC04965.1]; RI061_09630 [WNC04266.1]; RI061_01100 [WNC04514.1]; RI061_02025 (fragment) [WNC04684.1]; RI061_06615 [WNC03693.1]
GT5 (1): RI061_04450 (fragment) [WNC05142.1]
GT19 (1): RI061_09555 (LpxB) [WNC04251.1]
GT28 (1): RI061_01340 (MurG) [WNC04559.1]
GT30 (1): RI061_02980 [WNC04867.1]
GT32 (1): RI061_03395 [WNC04949.1]
GT51 (2): RI061_02105 [WNC04699.1]; RI061_06075 (MtgA) [WNC03592.1]
GT119 (2): RI061_01345 [WNC04560.1]; RI061_02955 (RodA) [WNC04862.1]
GT122 (1): RI061_02255 [WNC04728.1]
GTnc (1): RI061_05070 [WNC03401.1]
CE11 (1): RI061_08980 [WNC04139.1]
CE14 (1): RI061_00820 (Bshb1) [WNC04459.1]
CBM50+CBM50+CBM50 (1): RI061_02725 [WNC04816.1]

Together, these records describe Riemerella anatipestifer SX-1.